Organism: Pseudolabrys taiwanensis. Proteins placed by automatic annotation (unreviewed entries).

Sub-pathway: D-alanine from L-alanine
Step 1 of 1: alanine racemase (EC 5.1.1.1). Genes: alr (DW352_08395, A0A345ZUD5)
  L-alanine = D-alanine [RHEA:20249]

Pathway: D-alanine biosynthesis (amino-acid biosynthesis) in Pseudolabrys taiwanensis.
